Glycine, serine and threonine metabolism - Fannyhessea vaginae
KEGG pathway fvg00260
Organism: Fannyhessea vaginae (Prokaryotes > Bacteria > Actinomycetota > Fannyhessea)
Genes are placed on KEGG's reference pathway by orthology. The organism may not use every step.
Class: Metabolism > Amino acid metabolism

Serine is derived from 3-phospho-D-glycerate, an intermediate of glycolysis, and glycine is derived from serine. Threonine is an essential amino acid, which animals cannot synthesize. In bacteria and plants, threonine is derived from aspartate.

## Reactions
L-Serine => Pyruvate. L-Serine <=> Pyruvate + Ammonia (R00220, EC 4.3.1.17). Catalysed by L-serine dehydratase: sdaAA (I6G91_02695).
L-Serine => L-Tryptophan. L-Serine + Indoleglycerol phosphate <=> L-Tryptophan + D-Glyceraldehyde 3-phosphate + H2O (R02722, EC 4.2.1.20). Catalysed by tryptophan synthase alpha chain: I6G91_01935; tryptophan synthase beta chain: trpB (I6G91_01940).
2-Phospho-D-glycerate <=> 3-Phospho-D-glycerate (R01518, EC 5.4.2.11). Catalysed by 2,3-bisphosphoglycerate-dependent phosphoglycerate mutase: gpmA (I6G91_00045).
